Porphyrin and chlorophyll metabolism in TM7 phylum sp. oral taxon 952
Subsystem of 2572089.3 (emmamglass/PATHGENN), a genome-scale metabolic model of TM7 phylum sp. oral taxon 952. It holds 4 reactions and 4 genes.
The model file names no subsystems; reactions are grouped by the subsystem or pathway that their identifiers have in BiGG, VMH, KEGG or MetaCyc, so a group may be only a fragment of its pathway.
Gene identifiers with a prefix, such as kal:KALB_1452, appear to be sequence matches in KEGG and can belong to other species.

- Co2+ + Sirohydrochlorin <=> Cobalt-precorrin 2 + 2 H+ in the cytosol. Anaerobic Cobalt Chelatase (EC 4.99.1.3), encoded by kal:KALB_1452.
- S-Adenosyl-L-methionine + Cobalt-precorrin 5B <=> S-Adenosyl-homocysteine + Cobalt-precorrin 6 + H+ in the cytosol. S-Adenosyl-L-Methionine:Cobalt-Precorrin-5B (C1)-Methyltransferase (EC 2.1.1.195), encoded by pth:PTH_0951.
- Adenosyl cobyrinate diamide + 4 H2O + 4 ATP + 4 L-Glutamine <=> Adenosylcobyric acid + 4 ADP + 4 Phosphate + 4 L-Glutamate + 4 H+ in the cytosol. adenosylcobyric acid synthase (glutamine-hydrolysing) (EC 6.3.5.10), encoded by cazo:G3A45_03415.
- Mg + Protoporphyrin + H2O + ATP <=> Mg-protoporphyrin IX + ADP + Phosphate + 3 H+ in the cytosol. Magnesium-protoporphyrin IX chelatase (EC 6.6.1.1), encoded by tid:Thein_1998.

Genes: kal:KALB_1452, pth:PTH_0951, cazo:G3A45_03415, tid:Thein_1998